Pentose and glucuronate interconversions - Chryseobacterium sp. StRB126
KEGG pathway chz00040
Organism: Chryseobacterium sp. StRB126 (Prokaryotes > Bacteria > Bacteroidota > Chryseobacterium)
The steps and any description are KEGG's general ones. This genome's genes are matched to them by orthology.
Class: Metabolism > Carbohydrate metabolism

Reactions
* UDP-glucose <=> UDP-glucuronate. UDP-glucose + H2O + 2 NAD+ <=> UDP-glucuronate + 2 NADH + 2 H+ (R00286, EC 1.1.1.22). Catalysed by UDPglucose 6-dehydrogenase: CHSO_0179.
* D-Xylulose <=> D-Xylulose 5-phosphate. ATP + D-Xylulose <=> ADP + D-Xylulose 5-phosphate (R01639, EC 2.7.1.17). Catalysed by xylulokinase: CHSO_3315.
* D-Glucuronate <=> D-Fructuronate (R01482, EC 5.3.1.12). Catalysed by glucuronate isomerase: uxaC (CHSO_3309).
* D-Mannonate <=> 2-Dehydro-3-deoxy-D-gluconate. D-Mannonate <=> 2-Dehydro-3-deoxy-D-gluconate + H2O (R05606, EC 4.2.1.8). Catalysed by mannonate dehydratase: CHSO_3311.
* D-Galacturonate <=> D-Tagaturonate (R01983, EC 5.3.1.12). Catalysed by glucuronate isomerase: uxaC.
* 2,5-Dioxopentanoate => 2-Oxoglutarate. 2,5-Dioxopentanoate + NADP+ + H2O <=> 2-Oxoglutarate + NADPH + H+ (R00264, EC 1.2.1.26). Catalysed by 2,5-dioxopentanoate dehydrogenase: aldH (CHSO_2634).
* D-Xylose <=> D-Xylulose (R01432, EC 5.3.1.5). Catalysed by xylose isomerase: xylA (CHSO_3314).
* D-Ribulose 5-phosphate <=> D-Xylulose 5-phosphate (R01529, EC 5.1.3.1). Catalysed by ribulose-phosphate 3-epimerase: CHSO_2237.
* D-Ribulose <=> D-Ribulose 5-phosphate. ATP + D-Ribulose <=> ADP + D-Ribulose 5-phosphate (R01526, EC 2.7.1.16). Catalysed by L-ribulokinase: araB (CHSO_3294).
* L-Arabinose <=> L-Ribulose (R01761, EC 5.3.1.4). Catalysed by L-arabinose isomerase: araA (CHSO_3292).
* L-Ribulose <=> L-Ribulose 5-phosphate. ATP + L-Ribulose <=> ADP + L-Ribulose 5-phosphate (R02439, EC 2.7.1.16). Catalysed by L-ribulokinase: araB.
* L-Ribulose 5-phosphate <=> D-Xylulose 5-phosphate (R05850, EC 5.1.3.4). Catalysed by L-ribulose-5-phosphate 4-epimerase: araD (CHSO_3293).

Compounds on the reference map, across all species
Pyruvate; 2-Oxoglutarate; UDP-glucose; D-Glucose 1-phosphate; Glycerone phosphate; Glycerol; UDP-glucuronate; D-Xylose; D-Glucuronate; D-Ribulose 5-phosphate; 2-Dehydro-3-deoxy-D-gluconate; D-Arabinose; D-Xylulose 5-phosphate; L-Arabinose; Glycolaldehyde; D-Ribulose; D-Xylulose; L-Xylulose; D-Galacturonate; Xylitol; 2,5-Dioxopentanoate; Pectate; Ribitol; D-Lyxose; D-Xylonate; L-Ribulose; D-Mannonate; L-Arabitol; D-Tagaturonate; 3-Dehydro-L-gulonate; Pectin; CDP-ribitol; L-Gulonate; D-Altronate; D-Fructuronate; D-Ribitol 5-phosphate; L-Ribulose 5-phosphate; L-Lyxose; D-Arabitol; D-Xylonolactone; Digalacturonate; L-Glyceraldehyde; D-Xylono-1,4-lactone; beta-D-Glucuronoside; L-Xylulose 5-phosphate; 2-Dehydro-3-deoxy-D-xylonate; 5-Dehydro-4-deoxy-D-glucuronate; (4S)-4,6-Dihydroxy-2,5-dioxohexanoate; (4R,5S)-4,5,6-Trihydroxy-2,3-dioxohexanoate; D-Glucuronate 1-phosphate; L-Xylonate; L-Lyxonate; 4-(4-Deoxy-alpha-D-gluc-4-enuronosyl)-D-galacturonate; L-Xylulose 1-phosphate; 3-Dehydro-L-gulonate 6-phosphate; L-Galactonate; 2-Dehydro-3-deoxy-L-galactonate; 3,6-Anhydro-alpha-L-galactopyranose; 3,6-Anhydro-L-galactonate; D-Ribulose 1-phosphate; 4-Deoxy-L-threo-hex-4-enopyranuronate

Related pathways
* Glycolysis / Gluconeogenesis; Citrate cycle (TCA cycle); Pentose phosphate pathway; Galactose metabolism; Ascorbate and aldarate metabolism; Amino sugar and nucleotide sugar metabolism; Glycerolipid metabolism; Inositol phosphate metabolism; Riboflavin metabolism
